Propanoate degradation in Nocardioides iriomotensis

Class: Organic acid metabolism. Proteins placed by automatic annotation (unreviewed entries).

Member: aconitate hydratase (EC 4.2.1.3). Genes: acnA (ETU37_12035, A0A4Q5J357)
  citrate = D-threo-isocitrate [RHEA:10336]
Member: 3-isopropylmalate dehydratase (EC 4.2.1.33). Genes: leuC (ETU37_09810, A0A4Q5J493)
  (2R,3S)-3-isopropylmalate = (2S)-2-isopropylmalate [RHEA:32287]
